EMBL GEMs Kushneria marisflavi SW32: Murein Biosynthesis
Organism: Kushneria marisflavi SW32
11 reactions and 6 genes.
The model file names no subsystems; reactions are grouped by the subsystem or pathway that their identifiers have in BiGG, VMH, KEGG or MetaCyc, so a group may be only a fragment of its pathway.

- H2O + Two linked disacharide pentapeptide and tripeptide murein units (uncrosslinked, middle of chain) → D-Alanine + Two linked disacharide tetrapeptide and tripeptide murein units (uncrosslinked, middle of chain) in the periplasm. Murein D,D-carboxypeptidase (murein5p3p) (periplasm) (EC 3.4.16.4), encoded by WP_086899129.1 or WP_086899781.1.
- 2 Undecaprenyl-diphospho-N-acetylmuramoyl-(N-acetylglucosamine)-L-ala-D-glu-meso-2,6-diaminopimeloyl-D-ala-D-ala [cytosol] → 2 H+ [cytosol] + 2 Undecaprenyl diphosphate [cytosol] + Two linked disacharide pentapeptide murein units (uncrosslinked, middle of chain) [periplasm]. Murein polymerizing transglycosylase, encoded by WP_086900946.1.
- Two linked disacharide pentapeptide murein units (uncrosslinked, middle of chain) → D-Alanine + Two disacharide linked murein units, pentapeptide crosslinked tetrapeptide (A2pm->D-ala) (middle of chain) in the periplasm. Murein crosslinking transpeptidase 1A:(A2pm->D-ala) (periplasm), encoded by WP_086899131.1 or WP_086900946.1 or WP_086901398.1.
- H2O + Two disacharide linked murein units, pentapeptide crosslinked tetrapeptide (A2pm->D-ala) (middle of chain) → D-Alanine + Two disacharide linked murein units, tetrapeptide corsslinked tetrapeptide (A2pm->D-ala) (middle of chain) in the periplasm. Murein D,D-carboxypeptidase (murein5px4p) (periplasm) (EC 3.4.16.4), encoded by WP_086899129.1 or WP_086899781.1.
- Two linked disacharide pentapeptide murein units (uncrosslinked, middle of chain) → D-Alanyl-D-alanine + Two disacharide linked murein units, pentapeptide corsslinked tripeptide (A2pm->A2pm) (middle of chain) in the periplasm. Murein crosslinking transpeptidase 1B:(A2pm->A2pm) (periplasm), encoded by WP_086900946.1.
- H2O + Two disacharide linked murein units, pentapeptide corsslinked tripeptide (A2pm->A2pm) (middle of chain) → D-Alanyl-D-alanine + Two disacharide linked murein units, tripeptide crosslinked tripeptide (A2pm->A2pm) (middle of chain) in the periplasm. Murein L,D-carboxypeptidase (murein5px3p) (periplasm) (EC 3.4.17.13), no gene assigned.
- H2O + Two linked disacharide pentapeptide murein units (uncrosslinked, middle of chain) → D-Alanine + Two linked disacharide pentapeptide and tetrapeptide murein units (uncrosslinked, middle of chain) in the periplasm. Murein D,D-carboxypeptidase (murein5p5p) (periplasm) (EC 3.4.16.4), encoded by WP_086899129.1 or WP_086899781.1.
- H2O + Two linked disacharide pentapeptide and tetrapeptide murein units (uncrosslinked, middle of chain) → D-Alanine + Two linked disacharide tetrapeptide murein units (uncrosslinked, middle of chain) in the periplasm. Murein D,D-carboxypeptidase (murein5p4p) (periplasm) (EC 3.4.16.4), encoded by WP_086899129.1 or WP_086899781.1.
- Undecaprenyl-diphospho-N-acetylmuramoyl-(N-acetylglucosamine)-L-ala-D-glu-meso-2,6-diaminopimeloyl-D-ala-D-ala [cytosol] + Two linked disacharide pentapeptide murein units (uncrosslinked, middle of chain) [periplasm] → H+ [cytosol] + Undecaprenyl diphosphate [cytosol] + Three linked disacharide pentapeptide murein units (uncrosslinked, middle of chain) [periplasm]. Murein polymerizing transglycosylase 2 (three linked units), encoded by WP_086899384.1 or WP_086900946.1.
- Three linked disacharide pentapeptide murein units (uncrosslinked, middle of chain) → 2 D-Alanine + Three disacharide linked murein units (pentapeptide crosslinked tetrapeptide (A2pm->D-ala) tetrapeptide corsslinked tetrapeptide (A2pm->D-ala)) (middle of chain) in the periplasm. Murein crosslinking transpeptidase 1A:(A2pm->D-ala) (periplasm), encoded by WP_086899131.1 or WP_086900946.1 or WP_086901398.1.
- H2O + Three disacharide linked murein units (pentapeptide crosslinked tetrapeptide (A2pm->D-ala) tetrapeptide corsslinked tetrapeptide (A2pm->D-ala)) (middle of chain) → D-Alanine + Three disacharide linked murein units (tetrapeptide crosslinked tetrapeptide (A2pm->D-ala) & tetrapeptide corsslinked tetrapeptide (A2pm->D-ala)) (middle of chain) in the periplasm. Murein D,D-carboxypeptidase (murein5px4px4p) (periplasm) (EC 3.4.16.4), encoded by WP_086899129.1 or WP_086899781.1.

Genes: WP_086899131.1, WP_086900946.1, WP_086901398.1, WP_086899129.1, WP_086899781.1, WP_086899384.1